Propanoate degradation in Polaromonas vacuolata

Class: Organic acid metabolism. Proteins placed by automatic annotation (unreviewed entries).

Member: aconitate hydratase (EC 4.2.1.3); 2-methylisocitrate dehydratase (EC 4.2.1.99). Genes: acnB (HC248_00962, A0A6H2H770)
  citrate = D-threo-isocitrate [RHEA:10336]
  (2S,3R)-3-hydroxybutane-1,2,3-tricarboxylate = 2-methyl-cis-aconitate + H2O [RHEA:17941]
